Regulon: PSME_00045332 targets
Species: Pseudotsuga menziesii
Database: PlantRegMap
Method: promoter scan with the factor's binding motif, no further support

Genes with the motif in their promoter (484):
PSME_00000092, PSME_00000192, PSME_00000241, PSME_00000401, PSME_00000499, PSME_00000665, PSME_00000668, PSME_00000669, PSME_00000724, PSME_00000832, PSME_00000854, PSME_00000917, PSME_00000930, PSME_00001017, PSME_00001086, PSME_00001088, PSME_00001109, PSME_00001324, PSME_00001346, PSME_00001460, PSME_00001591, PSME_00001675, PSME_00001726, PSME_00001771, PSME_00001850,
PSME_00001876, PSME_00002125, PSME_00002441, PSME_00002534, PSME_00002582, PSME_00002589, PSME_00002669, PSME_00002683, PSME_00002701, PSME_00002730, PSME_00002843, PSME_00002967, PSME_00002968, PSME_00003014, PSME_00003017, PSME_00003529, PSME_00003540, PSME_00003541, PSME_00003544, PSME_00003680, PSME_00003861, PSME_00003900, PSME_00003924, PSME_00003956, PSME_00004165,
PSME_00004253, PSME_00004641, PSME_00004776, PSME_00004877, PSME_00004923, PSME_00005200, PSME_00005560, PSME_00005678, PSME_00005825, PSME_00005872, PSME_00005887, PSME_00006177, PSME_00006558, PSME_00006809, PSME_00006831, PSME_00006906, PSME_00006907, PSME_00006960, PSME_00006961, PSME_00007127, PSME_00007151, PSME_00007303, PSME_00007384, PSME_00007614, PSME_00007621,
PSME_00007731, PSME_00007918, PSME_00007949, PSME_00008130, PSME_00008296, PSME_00008299, PSME_00008391, PSME_00008953, PSME_00008994, PSME_00009185, PSME_00009283, PSME_00009286, PSME_00009364, PSME_00009433, PSME_00009451, PSME_00009708, PSME_00009947, PSME_00010041, PSME_00010042, PSME_00010103, PSME_00010120, PSME_00010123, PSME_00010254, PSME_00010255, PSME_00010360,
PSME_00010572, PSME_00010577, PSME_00010604, PSME_00010791, PSME_00010941, PSME_00010948, PSME_00010987, PSME_00011002, PSME_00011080, PSME_00011381, PSME_00011469, PSME_00011491, PSME_00011517, PSME_00011521, PSME_00011537, PSME_00011557, PSME_00011630, PSME_00011678, PSME_00011756, PSME_00011849, PSME_00012048, PSME_00012106, PSME_00012147, PSME_00012162, PSME_00012872,
PSME_00012894, PSME_00013090, PSME_00013462, PSME_00013703, PSME_00013826, PSME_00013845, PSME_00014050, PSME_00014503, PSME_00014529, PSME_00014532, PSME_00014713, PSME_00014761, PSME_00014914, PSME_00014919, PSME_00014964, PSME_00015228, PSME_00015327, PSME_00015342, PSME_00015672, PSME_00016076, PSME_00016128, PSME_00016277, PSME_00016361, PSME_00016435, PSME_00016607,
PSME_00016795, PSME_00016896, PSME_00017031, PSME_00017065, PSME_00017096, PSME_00017131, PSME_00017183, PSME_00017190, PSME_00017339, PSME_00017350, PSME_00017417, PSME_00018035, PSME_00018101, PSME_00018175, PSME_00018215, PSME_00018431, PSME_00018644, PSME_00018718, PSME_00018745, PSME_00018814, PSME_00018872, PSME_00019021, PSME_00019189, PSME_00019190, PSME_00019263,
PSME_00019286, PSME_00019526, PSME_00019629, PSME_00019682, PSME_00019788, PSME_00019839, PSME_00020211, PSME_00020428, PSME_00020753, PSME_00020804, PSME_00020819, PSME_00020906, PSME_00021122, PSME_00021149, PSME_00021288, PSME_00021354, PSME_00021406, PSME_00021779, PSME_00022008, PSME_00022280, PSME_00022412, PSME_00022483, PSME_00022660, PSME_00022685, PSME_00023250,
PSME_00023267, PSME_00023485, PSME_00023740, PSME_00023976, PSME_00023977, PSME_00024149, PSME_00024155, PSME_00024156, PSME_00024235, PSME_00024325, PSME_00024369, PSME_00024381, PSME_00024557, PSME_00024608, PSME_00024783, PSME_00024895, PSME_00024905, PSME_00025010, PSME_00025073, PSME_00025090, PSME_00025097, PSME_00025156, PSME_00025191, PSME_00025289, PSME_00025406,
PSME_00025556, PSME_00025578, PSME_00025656, PSME_00025811, PSME_00025872, PSME_00026067, PSME_00026079, PSME_00026098, PSME_00026125, PSME_00026178, PSME_00026816, PSME_00027066, PSME_00027071, PSME_00027309, PSME_00027471, PSME_00027525, PSME_00027541, PSME_00027583, PSME_00027918, PSME_00027920, PSME_00028330, PSME_00028461, PSME_00028791, PSME_00028866, PSME_00028878,
PSME_00029059, PSME_00029464, PSME_00029523, PSME_00029557, PSME_00029748, PSME_00030528, PSME_00030629, PSME_00030668, PSME_00030719, PSME_00030731, PSME_00030908, PSME_00030951, PSME_00030986, PSME_00031076, PSME_00031185, PSME_00031224, PSME_00031305, PSME_00031559, PSME_00031587, PSME_00031612, PSME_00031713, PSME_00031832, PSME_00031903, PSME_00032176, PSME_00032179,
PSME_00032220, PSME_00032306, PSME_00032314, PSME_00032450, PSME_00032518, PSME_00032546, PSME_00032595, PSME_00032662, PSME_00032684, PSME_00032758, PSME_00032941, PSME_00033135, PSME_00033151, PSME_00033307, PSME_00033828, PSME_00034010, PSME_00034286, PSME_00034374, PSME_00034440, PSME_00034469, PSME_00034590, PSME_00034689, PSME_00034772, PSME_00034780, PSME_00034835,
PSME_00034854, PSME_00034944, PSME_00035080, PSME_00035106, PSME_00035299, PSME_00035329, PSME_00035360, PSME_00035396, PSME_00035418, PSME_00035573, PSME_00035639, PSME_00035679, PSME_00036125, PSME_00036217, PSME_00036397, PSME_00036402, PSME_00036517, PSME_00036583, PSME_00036608, PSME_00036679, PSME_00036922, PSME_00036974, PSME_00037399, PSME_00037534, PSME_00037535,
PSME_00037607, PSME_00037721, PSME_00037833, PSME_00038021, PSME_00038252, PSME_00038406, PSME_00038432, PSME_00038759, PSME_00038838, PSME_00038853, PSME_00039374, PSME_00039531, PSME_00039632, PSME_00039783, PSME_00039819, PSME_00040420, PSME_00040697, PSME_00040969, PSME_00041145, PSME_00041316, PSME_00041317, PSME_00041571, PSME_00041816, PSME_00041855, PSME_00041887,
PSME_00041944, PSME_00042414, PSME_00042437, PSME_00042546, PSME_00043077, PSME_00043166, PSME_00043326, PSME_00043457, PSME_00043559, PSME_00043593, PSME_00044135, PSME_00044183, PSME_00044398, PSME_00044472, PSME_00044533, PSME_00044676, PSME_00044732, PSME_00044751, PSME_00044800, PSME_00045015, PSME_00045189, PSME_00045287, PSME_00045315, PSME_00045573, PSME_00045930,
PSME_00046096, PSME_00046361, PSME_00046383, PSME_00046454, PSME_00046740, PSME_00046743, PSME_00046961, PSME_00046974, PSME_00047007, PSME_00047362, PSME_00047675, PSME_00047917, PSME_00047932, PSME_00048044, PSME_00048061, PSME_00048148, PSME_00048203, PSME_00048294, PSME_00048366, PSME_00048464, PSME_00048779, PSME_00048926, PSME_00049000, PSME_00049031, PSME_00049080,
PSME_00049125, PSME_00049150, PSME_00049717, PSME_00049792, PSME_00049919, PSME_00050005, PSME_00050414, PSME_00050644, PSME_00050842, PSME_00050932, PSME_00050986, PSME_00051126, PSME_00051181, PSME_00051284, PSME_00051497, PSME_00051498, PSME_00051687, PSME_00051689, PSME_00051799, PSME_00051836, PSME_00051863, PSME_00051930, PSME_00051939, PSME_00051966, PSME_00052085,
PSME_00052104, PSME_00052185, PSME_00052199, PSME_00052255, PSME_00052302, PSME_00052371, PSME_00052501, PSME_00052560, PSME_00052725, PSME_00052815, PSME_00052949, PSME_00052978, PSME_00053032, PSME_00053060, PSME_00053075, PSME_00053090, PSME_00053103, PSME_00053295, PSME_00053393, PSME_00053437, PSME_00053446, PSME_00053473, PSME_00053494, PSME_00053633, PSME_00053979,
PSME_00054012, PSME_00054098, PSME_00054106, PSME_00054132, PSME_00054190, PSME_00054193, PSME_00054452, PSME_00054535, PSME_00054599, PSME_00054788, PSME_00054806, PSME_00054937, PSME_00054942, PSME_00055061, PSME_00055221, PSME_00055270, PSME_00055334, PSME_00055515, PSME_00055714, PSME_00055812, PSME_00056213, PSME_00056327, PSME_00056420, PSME_00056453, PSME_00056486,
PSME_00056490, PSME_00056660, PSME_00056668, PSME_00056723, PSME_00056735, PSME_00056736, PSME_00056897, PSME_00056999, PSME_00057030
